Ethanolamine degradation in Allobosea psychrotolerans

Class: Amine and polyamine degradation. Proteins placed by automatic annotation (unreviewed entries).

Member: ethanolamine ammonia-lyase (EC 4.3.1.7). Genes: eutB (CYD53_104174, A0A2S4MEK9), eutC (CYD53_104175, A0A2S4MEZ2)
  ethanolamine = acetaldehyde + NH4(+) [RHEA:15313]
